Organism: Lentzea xinjiangensis. Proteins placed by automatic annotation (unreviewed entries).

Other members. Genes: SAMN05216188_102815 (A0A1H9F997)

Pathway: glycosylphosphatidylinositol-anchor biosynthesis (glycolipid biosynthesis) in Lentzea xinjiangensis.
